Organism: Vanilla planifolia
Source: MapMan bin assignment (PLAZA 5.0)

Genes assigned to this bin (1):
- HPP92_013461

MapMan bin: Coenzyme metabolism > FMN/FAD biosynthesis > ribitol kinase
Identifier: 7.10.1
Parent bin: Coenzyme metabolism > FMN/FAD biosynthesis
